Chorismate biosynthesis in Sodalis ligni

Class: Metabolic intermediate biosynthesis. Proteins placed by automatic annotation (unreviewed entries).

Sub-pathway: chorismate from D-erythrose 4-phosphate and phosphoenolpyruvate
Step 1 of 7: 3-deoxy-7-phosphoheptulonate synthase (EC 2.5.1.54). Genes: EZJ58_0708 (A0A4R1NF12), EZJ58_4930 (A0A4R1NG60), EZJ58_2040 (A0A4R1NID8)
  D-erythrose 4-phosphate + phosphoenolpyruvate + H2O = 7-phospho-2-dehydro-3-deoxy-D-arabino-heptonate + phosphate [RHEA:14717]
Step 2 of 7: 3-dehydroquinate synthase (EC 4.2.3.4). Genes: aroB (EZJ58_3122, A0A4R1NDR8)
  7-phospho-2-dehydro-3-deoxy-D-arabino-heptonate = 3-dehydroquinate + phosphate [RHEA:21968]
Step 3 of 7: 3-dehydroquinate dehydratase (EC 4.2.1.10). Genes: aroQ (EZJ58_2991, A0A4V2Q306)
  3-dehydroquinate = 3-dehydroshikimate + H2O [RHEA:21096]
Step 4 of 7: shikimate dehydrogenase (NADP(+)) (EC 1.1.1.25). Genes: aroE (EZJ58_3023, A0A4R1NGG6)
  shikimate + NADP(+) = 3-dehydroshikimate + NADPH + H(+) [RHEA:17737]
Step 5 of 7: shikimate kinase (EC 2.7.1.71). Genes: aroL (EZJ58_2290, A0A4R1NEQ5), aroK (EZJ58_3123, A0A4R1NL73)
  shikimate + ATP = 3-phosphoshikimate + ADP + H(+) [RHEA:13121]
Step 6 of 7: 3-phosphoshikimate 1-carboxyvinyltransferase (EC 2.5.1.19). Genes: aroA (EZJ58_1899, A0A4R1NDS4)
  3-phosphoshikimate + phosphoenolpyruvate = 5-O-(1-carboxyvinyl)-3-phosphoshikimate + phosphate [RHEA:21256]
Step 7 of 7: chorismate synthase (EC 4.2.3.5). Genes: aroC (EZJ58_5485, A0A4R1NMD3)
  5-O-(1-carboxyvinyl)-3-phosphoshikimate = chorismate + phosphate [RHEA:21020]
